N-acetylmuramate degradation in Photobacterium halotolerans

Class: Amino-sugar metabolism. Proteins placed by automatic annotation (unreviewed entries).

Member: N-acetylmuramic acid 6-phosphate etherase (EC 4.2.1.126). Genes: murQ (KY46_08210, A0A0F5VEL3)
  N-acetyl-D-muramate 6-phosphate + H2O = N-acetyl-D-glucosamine 6-phosphate + (R)-lactate [RHEA:26410]
